One subsystem of allMatrix (Yeast-Species-GEMs, otherchanges), a genome-scale metabolic model of Saccharomyces cerevisiae S288C: 35 reactions and 27 genes.

reaction | equation | compartment | EC | gene rule | PMID
acetyl-CoA C-acetyltransferase | 2 acetyl-CoA <=> acetoacetyl-CoA + coenzyme A | cytoplasm | 2.3.1.9 | ERG10 | -
catalase | 2 hydrogen peroxide => 2 H2O + oxygen | cytoplasm | 1.11.1.6 | CTT1 | -
catalase | 2 hydrogen peroxide => 2 H2O + oxygen | peroxisome | 1.11.1.6 | CTA1 | -
citrate to cis-aconitate(3-), cytoplasmic | citrate <=> cis-aconitate + H2O | cytoplasm | 4.2.1.3 | ACO2 | -
cis-aconitate(3-) to isocitrate | cis-aconitate + H2O <=> isocitrate | cytoplasm | 4.2.1.3 | ACO2 | -
isocitrate lyase | isocitrate => glyoxylate + succinate | cytoplasm | 4.1.3.1, 4.1.3.30 | ICL1 | -
alanine glyoxylate aminotransferase | glyoxylate + L-alanine => L-glycine + pyruvate | cytoplasm | 2.6.1.44 | AGX1 | -
glycine hydroxymethyltransferase | L-serine + THF <=> 5,10-methylenetetrahydrofolate + H2O + L-glycine | cytoplasm | 2.1.2.1 | SHM1 | -
malate synthase | acetyl-CoA + glyoxylate + H2O => (S)-malate + coenzyme A + H+ | cytoplasm | 2.3.3.9 | MLS1 | -
malate dehydrogenase, cytoplasmic | (S)-malate + NAD <=> H+ + NADH + oxaloacetate | cytoplasm | 1.1.1.37 | MDH2 | -
glutamine synthetase | ammonium + ATP + L-glutamate => ADP + H+ + L-glutamine + phosphate | cytoplasm | 6.3.1.2 | GLN1 | -
glycine hydroxymethyltransferase | L-serine + THF <=> 5,10-methylenetetrahydrofolate + H2O + L-glycine | mitochondrion | 2.1.2.1 | SHM1 | -
glycine cleavage system | L-glycine + NAD + THF => 5,10-methylenetetrahydrofolate + ammonium + carbon dioxide + NADH | mitochondrion | 1.4.4.2, 1.8.1.4, 2.1.2.10 | GCV3 and GCV1 and LPD1 and GCV2 | -
glycine-cleavage complex (lipoamide) | H+ + L-glycine + lipoamide => carbon dioxide + S(8)-aminomethyldihydrolipoamide | mitochondrion | 1.4.4.2, 1.8.1.4, 2.1.2.10 | GCV3 and GCV1 and LPD1 and GCV2 | -
glycine-cleavage system (lipoamide) | S(8)-aminomethyldihydrolipoamide + THF => 5,10-methylenetetrahydrofolate + ammonium + dihydrolipoamide | mitochondrion | 1.4.4.2, 1.8.1.4, 2.1.2.10 | GCV3 and GCV1 and LPD1 and GCV2 | -
glycine-cleavage complex (lipoamide) | dihydrolipoamide + NAD => H+ + lipoamide + NADH | mitochondrion | 1.2.4.2, 1.4.4.2, 1.8.1.4, 2.1.2.10, 2.3.1.61 | (GCV3 and GCV1 and LPD1 and GCV2) or (KGD2 and LPD1 and KGD1) | -
oxoglutarate dehydrogenase (lipoamide) | 2-oxoglutarate + H+ + lipoamide => carbon dioxide + S(8)-succinyldihydrolipoamide | mitochondrion | 1.2.4.2, 1.8.1.4, 2.3.1.61 | KGD2 and LPD1 and KGD1 | -
oxoglutarate dehydrogenase (dihydrolipoamide S-succinyltransferase) | coenzyme A + S(8)-succinyldihydrolipoamide => dihydrolipoamide + succinyl-CoA | mitochondrion | 1.2.4.2, 1.8.1.4, 2.3.1.61 | KGD2 and LPD1 and KGD1 | -
glycine-cleavage complex (lipoylprotein) | H+ + L-glycine + lipoylprotein => carbon dioxide + S(8)-aminomethyldihydrolipoylprotein | mitochondrion | 1.4.4.2, 1.8.1.4, 2.1.2.10 | GCV3 and GCV1 and LPD1 and GCV2 | -
glycine-cleavage complex (lipoylprotein) | S(8)-aminomethyldihydrolipoylprotein + THF => 5,10-methylenetetrahydrofolate + ammonium + dihydrolipoylprotein | mitochondrion | 1.4.4.2, 1.8.1.4, 2.1.2.10 | GCV3 and GCV1 and LPD1 and GCV2 | -
glycine-cleavage complex (lipoylprotein) | dihydrolipoylprotein + NAD => H+ + lipoylprotein + NADH | mitochondrion | 1.4.4.2, 1.8.1.4, 2.1.2.10 | GCV3 and GCV1 and LPD1 and GCV2 | -
malate dehydrogenase | (S)-malate + NAD <=> H+ + NADH + oxaloacetate | mitochondrion | 1.1.1.37 | MDH1 | -
2-methylcitrate synthase | H2O + oxaloacetate + propionyl-CoA => 2-methylcitrate + coenzyme A + H+ | mitochondrion | 2.3.3.1 | CIT3 | -
citrate synthase | acetyl-CoA + H2O + oxaloacetate => citrate + coenzyme A + H+ | mitochondrion | 2.3.3.1 | CIT1 or CIT3 | -
citrate to cis-aconitate(3-) | citrate <=> cis-aconitate + H2O | mitochondrion | 4.2.1.3 | ACO2 | -
cis-aconitate(3-) to isocitrate | cis-aconitate + H2O <=> isocitrate | mitochondrion | 4.2.1.3 | ACO2 | -
malate synthase | acetyl-CoA + glyoxylate + H2O => (S)-malate + coenzyme A + H+ | peroxisome | 2.3.3.9 | MLS1 | -
malate dehydrogenase, peroxisomal | (S)-malate + NAD <=> H+ + NADH + oxaloacetate | peroxisome | 1.1.1.37 | MDH3 | -
citrate synthase, peroxisomal | acetyl-CoA + H2O + oxaloacetate => citrate + coenzyme A + H+ | peroxisome | 2.3.3.16 | CIT1 | -
methylisocitrate lyase | (2S,3R)-3-hydroxybutane-1,2,3-tricarboxylic acid => pyruvate + succinate | mitochondrion | 4.1.3.30 | ICL2 | -
pyruvate dehydrogenase | coenzyme A + NAD + pyruvate => acetyl-CoA + carbon dioxide + NADH | mitochondrion | 1.2.4.1, 1.8.1.4, 2.3.1.12 | PDB1 and PDA1 and LPD1 and PDX1 and LAT1 | -
acetyl-CoA C-acetyltransferase | 2 acetyl-CoA <=> acetoacetyl-CoA + coenzyme A | mitochondrion | 2.3.1.9 | ERG10 | -
N-formyl-L-kynurenine amidohydrolase | H2O + N-formyl-L-kynurenine => formate + H+ + L-kynurenine | cytoplasm | 3.5.1.9 | BNA7 | -
formate dehydrogenase | formate + NAD => carbon dioxide + NADH | cytoplasm | 1.2.1.2 | FDH1 | -
tetrahydrofolate aminomethyltransferase | 5,10-methenyl-THF + H2O => 5-formyltetrahydrofolic acid + H+ | mitochondrion | 1.4.4.2, 1.8.1.4, 2.1.2.10 | GCV3 and GCV1 and LPD1 and GCV2 | -

Subsystem: Glyoxylate and dicarboxylate metabolism